EMBL GEMs Starkeya novella DSM 506, a genome-scale metabolic model of Starkeya novella DSM 506: subsystems with one or two reactions
The model file names no subsystems; reactions are grouped by the subsystem or pathway that their identifiers have in BiGG, VMH, KEGG or MetaCyc, so a group may be only a fragment of its pathway.

1. 3-oxoadipyl-CoA thiolase, EC 2.3.1.174
   CoA + 3-Oxoadipyl-CoA -> Acetyl-CoA + Succinyl-CoA  (cytosol)
   Genes: WP_013167530.1
Subsystem: Benzoate degradation

1. 4-Aminobutyraldehyde:NAD+ oxidoreductase, EC 1.2.1.3
   4-Aminobutanal + H2O + NADP+ -> 4-Aminobutanoate + 2 H+ + NADPH  (cytosol)
   Genes: WP_013167214.1
Subsystem: Urea cycle and metabolism of amino groups

1. Phosphoacetylglucosamine mutase, EC 5.4.2.3
   N-Acetyl-D-glucosamine 6-phosphate <-> N-Acetyl-D-glucosamine 1-phosphate  (cytosol)
Subsystem: Aminosugars metabolism

1. Acyl-CoA dehydrogenase (butanoyl-CoA), EC 1.3.99.2
   Crotonoyl-CoA + H+ + NADH -> Butanoyl-CoA + NAD+  (cytosol)
   Genes: WP_013165051.1 or WP_013165682.1
2. Fatty acid  CoA ligase  tetradecanoate
   ATP + CoA + Tetradecanoate (n-C14:0) -> AMP + Diphosphate + Tetradecanoyl-CoA (n-C14:0CoA)  (cytosol)
   Genes: WP_013165321.1 or WP_013166393.1
Subsystem: Fatty Acid Degradation

1. Acyl CoA dehydrogenase  2 methylbutnoyl CoA, EC 1.3.99.2
   O2 + 2 2-Methylbutanoyl-CoA -> 2 H2O + 2 Trans-2-Methylbut-2-enoyl-CoA  (cytosol)
   Genes: WP_013165051.1 or WP_013165682.1
Subsystem: Lipids

1. Acetamide transport, extracellular
   Acetamide [extracellular space] <-> Acetamide [cytosol]
Subsystem: Transport of unknown mechanism

1. 4 amino 5 hydroxymethyl 2 methylpyrimidine synthetase
   5-amino-1-(5-phospho-D-ribosyl)imidazole + H2O -> 4-Amino-5-hydroxymethyl-2-methylpyrimidine + Glycolaldehyde + 0.5 O2 + Phosphate  (cytosol)
   Genes: WP_013167751.1
Subsystem: Coenzymes and prosthetic groups

1. D-alanine transaminase, EC 2.6.1.21
   2-Oxoglutarate + D-Alanine <-> D-Glutamate + Pyruvate  (cytosol)
   Genes: WP_013166586.1
Subsystem: Stickland Reaction

1. Peroxidase (multiple substrates), EC 1.11.1.7
   Hydrogen peroxide + Methanol -> Formaldehyde + 2 H2O  (cytosol)
   Genes: WP_013168937.1
2. Aldehyde dehydrogenase  formaldehyde  NAD, EC 1.2.1.46
   Formaldehyde + H2O + NAD+ -> Formate + 2 H+ + NADH  (cytosol)
   Genes: WP_013167199.1 or WP_041782161.1
Subsystem: Redox Metabolism

1. Arginine/ornithine antiporter
   Ornithine [cytosol] + L-Arginine [extracellular space] <-> L-Arginine [cytosol] + Ornithine [extracellular space]
   Genes: WP_013168976.1
Subsystem: ARG transport

1. Betaine-aldehyde dehydrogenase, EC 1.2.1.8
   Betaine aldehyde + H2O + NAD+ -> Glycine betaine + 2 H+ + NADH  (cytosol)
   Genes: WP_013167808.1
Subsystem: Glycine, serine and threonine metabolism

1. Betaine-aldehyde dehydrogenase, EC 1.2.1.8
   Betaine aldehyde + H2O + NADP+ -> Glycine betaine + 2 H+ + NADPH  (cytosol)
   Genes: WP_013167808.1
2. CHOLINE-SULFATASE-RXN, EC 3.1.6.6
   H2O + Choline sulfate -> Choline + H+ + Sulfate  (cytosol)
   Genes: WP_013164977.1
Subsystem: Alternate Carbon and Nitrogen source, Amines and Polyamines Metabolism

1. Cellobiose phosphorylase, EC 2.4.1.20
   Phosphate + Cellobiose <-> D-Glucose 1-phosphate + D-Glucose  (cytosol)
   Genes: WP_013167706.1
Subsystem: Cellulose Metabolism

1. Choline dehydrogenase  FAD dependent, EC 1.1.99.1
   Choline + FAD -> Betaine aldehyde + FADH2  (cytosol)
   Genes: WP_013168424.1
Subsystem: Other function

1. DCTP deaminase, EC 3.5.4.13
   CTP + H+ + H2O -> Ammonium + UTP  (cytosol)
   Genes: WP_013165524.1
2. Pyruvate kinase(5), EC 2.7.1.40
   H+ + IDP + Phosphoenolpyruvate -> ITP + Pyruvate  (cytosol)
   Genes: WP_013167559.1
Subsystem: Pyrimidine metabolism

1. Deoxyguanosine kinase, EC 2.7.1.113, 2.7.1.145, 2.7.1.74
   ATP + Deoxyguanosine -> ADP + DGMP + H+  (cytosol)
Subsystem: Purine metabolism

1. Dihydroneopterin aldolase
   Dihydroneopterin -> Glycolaldehyde + 2 Amino 4 hydroxy 6 hydroxymethyl 7 8 dihydropteridine  (cytosol)
   Genes: WP_013165580.1
2. Dihydropteroate synthase
   4-Aminobenzoate + 2 Amino 4 hydroxy 6 hydroxymethyl 7 8 dihydropteridine -> Dihydropteroate + H2O  (cytosol)
   Genes: WP_013165494.1
Subsystem: Folate biosynthesis

1. 1,2-Dihydroxy-1,2-dihydrophenylacetyl-CoA Hydratase/Isomerase/Ketothiolase complex
   CoA + 2 H2O + 1,2-Dihydroxy-1,2-dihydrophenylacetyl-CoA -> (3S)-3-Hydroxyadipyl-CoA + Acetyl-CoA + H+ + H2  (cytosol)
Subsystem: Phenylacetyl-CoA pathway

1. Dihydropyrimidinase (5,6-dihydrouracil), EC 3.5.2.2
   5,6-dihydrouracil + H2O -> H+ + N-Carbamoyl-beta-alanine  (cytosol)
2. B-ureidopropionase, EC 3.5.1.6
   2 H+ + H2O + N-Carbamoyl-beta-alanine -> Beta-Alanine + CO2 + Ammonium  (cytosol)
   Genes: WP_013168951.1
Subsystem: Pyrimidine catabolism

1. GTP cyclohydrolase II
   GTP + 3 H2O -> Formate + 2 H+ + Diphosphate + 2 5 Diamino 6 hydroxy 4 5 phosphoribosylamino pyrimidine  (cytosol)
   Genes: WP_013164941.1 or WP_013169202.1
2. Diaminohydroxyphosphoribosylaminopyrimidine deaminase
   H+ + H2O + 2 5 Diamino 6 hydroxy 4 5 phosphoribosylamino pyrimidine -> 5-Amino-6-(5'-phosphoribosylamino)uracil + Ammonium  (cytosol)
   Genes: WP_013166463.1
Subsystem: Riboflavin metabolism

1. Fatty acid biosynthesis (n-C20:0)
   3 H+ + Malonyl-[acyl-carrier protein] + 2 NADPH + Octadecanoyl-ACP (n-C18:0ACP) -> Acyl carrier protein + CO2 + H2O + 2 NADP+ + Eicosanoyl-ACP (n-C20:0)  (cytosol)
Subsystem: Fatty acid synthesis

1. Formate dehydrogenase, EC 1.2.1.2
   Formate + NAD+ -> CO2 + NADH  (cytosol)
   Genes: WP_013168047.1 or (WP_013165934.1 and WP_013168623.1) or (WP_013168309.1 and WP_013168623.1) or (WP_013168280.1 and WP_013168282.1 and WP_086012079.1) or (WP_013168620.1 and WP_013168621.1 and WP_013168622.1 and WP_041782427.1)
Subsystem: Methane metabolism

1. Ferredoxin---NADP+ reductase, EC 1.18.1.2
   H+ + NADP+ + 2 Reduced ferredoxin <-> NADPH + 2 Oxidized ferredoxin  (cytosol)
Subsystem: Photosynthesis

1. GADktpp, EC 1.1.99.3
   FAD [cytosol] + D-Gluconate [periplasm] <-> FADH2 [cytosol] + 2-Dehydro-D-gluconate [periplasm]
   Genes: WP_013165146.1 and WP_013167538.1
Subsystem: Glycolysis

1. Beta-glucuronidase (tryptophanyl)
   H2O + Tryptophanyl-beta-D-glucuronide -> D-Glucuronate + H+ + L-Tryptophan  (cytosol)
2. Glucuronosyltransferase (tryptophanyl)
   L-Tryptophan + UDP-D-glucuronate <-> UDP + Tryptophanyl-beta-D-glucuronide  (cytosol)
Subsystem: Galactose metabolism

1. Glycolate oxidase, EC 1.1.3.15
   Glycolate + O2 -> Glyoxylate + Hydrogen peroxide  (cytosol)
   Genes: WP_013166557.1 or WP_013167328.1 or (WP_013168662.1 and WP_013168665.1 and WP_041782437.1)
2. Glyoxylate oxidase
   Glyoxylate + H2O + NAD+ -> 2 H+ + NADH + Oxalate  (cytosol)
   Genes: WP_013167214.1 or WP_041782161.1
Subsystem: Glyoxylate and dicarboxylate metabolism

1. Glyoxalase I; Ni-dependent, EC 4.4.1.5
   (R)-S-Lactoylglutathione <-> Reduced glutathione + Methylglyoxal  (cytosol)
   Genes: WP_013166418.1
2. Phosphoribulokinase, EC 2.7.1.19
   ATP + D-Ribulose 5-phosphate -> ADP + H+ + D-Ribulose 1,5-bisphosphate  (cytosol)
Subsystem: Calvin cycle/Pentose phosphate pathway

1. 2-hydroxyhepta-2,4-diene-1,7-dioate isomerase
   2-Hydroxyhepta-2-4-dienedioate <-> 2-Oxohept-3-ene-1,7-dioate  (cytosol)
   Genes: WP_013165357.1 or WP_013167766.1
2. 2-oxo-hept-3-ene-1,7-dioate hydratase, EC 4.2.1.-
   H2O + 2-Oxohept-3-ene-1,7-dioate -> 2,4-Dihydroxyhept-2-enedioate  (cytosol)
Subsystem: Tyrosine metabolism

1. Isocitrate dehydrogenase (NAD), EC 1.1.1.41
   Isocitrate + NAD+ <-> 2-Oxoglutarate + CO2 + NADH  (cytosol)
   Genes: WP_013169092.1
Subsystem: Citrate cycle (TCA cycle)

1. Potassium transport out via proton antiport
   Potassium [cytosol] + H+ [extracellular space] -> H+ [cytosol] + Potassium [extracellular space]
   Genes: WP_013167205.1 or WP_013167207.1 or WP_013167209.1 or WP_013167210.1
Subsystem: Channel-type facilitator

1. LDH D1
   D-Lactate + Menaquinone 6 -> Pyruvate + Menaquinol 6  (cytosol)
   Genes: WP_013167328.1
Subsystem: Respiratory chain

1. Alpha glucosidase, EC 3.2.1.20
   H2O + Maltose -> 2 D-Glucose  (cytosol)
   Genes: WP_013168359.1
Subsystem: Starch and sucrose metabolism

1. Myo Inositol 1 phosphate synthase, EC 5.5.1.4
   D-Glucose 6-phosphate -> 1D-myo-Inositol 1-phosphate  (cytosol)
   Genes: WP_013165409.1
Subsystem: Inositol phosphate metabolism

1. Methylmalonate-semialdehyde dehydrogenase (propanol), EC 1.2.1.87
   CoA + NAD+ + Propanal <-> H+ + NADH + Propanoyl-CoA  (cytosol)
   Genes: WP_013168242.1
Subsystem: 1 2 Propanediol Catabolism

1. Methylmalonate-semialdehyde dehydrogenase (malonic semialdehyde), EC 1.2.1.27
   CoA + Malonate semialdehyde + NAD+ -> Acetyl-CoA + CO2 + NADH  (cytosol)
   Genes: WP_013168242.1
Subsystem: Inositol Metabolism

1. MOTS
   Maltoheptaose -> Maltooligosyltrehalose  (cytosol)
   Genes: WP_013168952.1
2. MOTH
   H2O + Maltooligosyltrehalose -> Maltopentaose + Trehalose  (cytosol)
Subsystem: Sugar Metabolism

1. Ammomnium proton dissociation
   H+ + Ammonia <-> Ammonium  (cytosol)
   Genes: none (spontaneous)
Subsystem: Other

1. Nucleoside-triphosphatase (ATP), EC 3.6.4.9
   ATP + H2O -> ADP + H+ + Phosphate  (cytosol)
   Genes: WP_013167813.1 or WP_013168798.1
2. ATP maintenance requirement, EC 3.6.1.15, 3.6.1.3, 3.6.1.5
   ATP + H2O -> ADP + H+ + Phosphate  (cytosol)
   Genes: none (spontaneous)
Subsystem: Biomass and maintenance functions

1. 5-Oxoproline amidohydrolase (ATP-hydrolysing) (ir), EC 3.5.2.9
   ATP + 2 H2O + 5-Oxoproline -> ADP + L-Glutamate + H+ + Phosphate  (cytosol)
   Genes: WP_013166380.1 or WP_013166381.1
Subsystem: Glutathione metabolism

1. Ornithine transacetylase, EC 2.3.1.35
   N2-Acetyl-L-ornithine + L-Glutamate <-> N-Acetyl-L-glutamate + Ornithine  (cytosol)
   Genes: WP_013167580.1 or WP_013168755.1
Subsystem: Amino Acid Metabolism

1. Oxalate decarboxylase, EC 4.1.1.2
   H+ + Oxalate -> CO2 + Formate  (cytosol)
   Genes: WP_013166125.1
Subsystem: Photorespiration/Glyoxylate Degredation

1. Pyruvate dehydrogenase (lipoamide), EC 1.2.4.1
   H+ + Pyruvate + Lipoamide -> CO2 + S-Acetyldihydrolipoamide  (cytosol)
   Genes: WP_013166599.1
2. Pyruvate dehydrogenase (dihydrolipoamide) reversible, EC 2.3.1.12
   CoA + S-Acetyldihydrolipoamide <-> Acetyl-CoA + Dihydrolipoamide  (cytosol)
Subsystem: Gluconeogenesis

1. Phenylacetyl-CoA oxygenase/reductase
   H2 + O2 + Phenylacetyl-CoA -> 1,2-Dihydroxy-1,2-dihydrophenylacetyl-CoA  (cytosol)
Subsystem: Phenylalanine metabolism

1. Polyphosphate kinase
   ATP + Diphosphate -> ADP + Inorganic triphosphate  (cytosol)
   Genes: WP_013168514.1 or WP_086012064.1
2. Polyphosphate kinase
   ATP + Phosphate -> ADP + Diphosphate  (cytosol)
   Genes: WP_013168514.1
Subsystem: Respiration

1. Phosphoribosylformylglycinamidine synthase, EC 6.3.5.3
   ATP + N2-Formyl-N1-(5-phospho-D-ribosyl)glycinamide + L-Glutamine + H2O -> ADP + 2-(Formamido)-N1-(5-phospho-D-ribosyl)acetamidine + L-Glutamate + 2 H+ + Phosphate  (cytosol)
   Genes: WP_013166948.1 and WP_013166949.1 and WP_013166950.1
2. Uricase, EC 1.7.3.3
   2 H2O + O2 + Urate -> Allantoin + CO2 + Hydrogen peroxide  (cytosol)
   Genes: WP_041783547.1
Subsystem: Nucleotides and nucleic acids

1. Pyridoxine oxidase, EC 1.4.3.5
   O2 + Pyridoxine -> Hydrogen peroxide + Pyridoxal  (cytosol)
   Genes: WP_013165108.1
Subsystem: Vitamin B6 metabolism

1. Ribulose-bisphosphate carboxylase, EC 4.1.1.39
   O2 + D-Ribulose 1,5-bisphosphate -> 2-Phosphoglycolate + 3-Phospho-D-glycerate + 2 H+  (cytosol)
   Genes: WP_013165266.1 and WP_013165267.1
Subsystem: Carbon fixation

1. D sorbitol transport in via proton symport
   H+ [extracellular space] + D-Sorbitol [extracellular space] -> H+ [cytosol] + D-Sorbitol [cytosol]
Subsystem: Secondary transporters

1. SHCHCS
   Isochorismate + Succinic semialdehyde -> 2-Succinyl-6-hydroxy-2,4-cyclohexadiene-1-carboxylate + Pyruvate  (cytosol)
Subsystem: Cofactor Metabolism

1. Sucrose phosphate synthase, EC 2.4.1.14
   D-Fructose 6-phosphate + UDPglucose -> H+ + Sucrose 6-phosphate + UDP  (cytosol)
   Genes: WP_013168540.1
2. Sucrose-phosphate phosphatase, EC 3.1.3.24
   H2O + Sucrose 6-phosphate -> Phosphate + Sucrose  (cytosol)
Subsystem: Glycogen and sucrose metabolism

1. Serine-pyruvate aminotransferase, EC 2.6.1.51
   Pyruvate + L-Serine <-> L-Alanine + Hydroxypyruvate  (cytosol)
   Genes: WP_013167329.1
Subsystem: Alanine, aspartate and glutamate metabolism

1. Succinyl-coA reductase (NADPH), EC 1.2.1.76
   H+ + NADPH + Succinyl-CoA <-> CoA + NADP+ + Succinic semialdehyde  (cytosol)
   Genes: WP_013168143.1
Subsystem: Oxidoreduction of electron transfer metabolites

1. Succinate transport via ABC system
   ATP [cytosol] + H2O [cytosol] + Succinate [extracellular space] -> ADP [cytosol] + H+ [cytosol] + Phosphate [cytosol] + Succinate [cytosol]
   Genes: WP_013168435.1
Subsystem: SUCC transport

1. Hydrogen peroxide reductase (thioredoxin), EC 1.11.1.16
   Hydrogen peroxide + Reduced thioredoxin -> 2 H2O + Oxidized thioredoxin  (cytosol)
   Genes: (WP_013165144.1 and WP_013166152.1) or (WP_013166152.1 and WP_013168200.1)
Subsystem: Cofactor and Prosthetic Group Metabolism

1. L-threonine transport via ABC system
   ATP [cytosol] + H2O [cytosol] + L-Threonine [extracellular space] -> ADP [cytosol] + H+ [cytosol] + Phosphate [cytosol] + L-Threonine [cytosol]
   Genes: WP_013166929.1 and WP_013166930.1 and WP_013166931.1 and WP_013167427.1 and WP_013167710.1
Subsystem: ATP-driven transport

1. Tryptophan transaminase, EC 2.6.1.27
   2-Oxoglutarate + L-Tryptophan <-> L-Glutamate + Indolepyruvate  (cytosol)
   Genes: WP_013167745.1 or WP_013168391.1 or WP_013168482.1
Subsystem: Tryptophan metabolism

1. UDP-N-acetyl-D-glucosamine 2-epimerase (Hydrolysis), EC 5.1.3.7
   H2O + UDP-N-acetyl-D-glucosamine -> N-Acetyl-D-mannosamine + H+ + UDP  (cytosol)
   Genes: WP_041782331.1
Subsystem: Aminosugar metabolism

1. Urea transport via ABC system (periplasm)
   ATP [cytosol] + H2O [cytosol] + Urea [periplasm] -> ADP [cytosol] + H+ [cytosol] + Phosphate [cytosol] + Urea [cytosol]
   Genes: WP_013166199.1 and WP_013166201.1 and WP_013166202.1 and WP_013167219.1 and WP_013167221.1
Subsystem: Transport, ABC system